EMBL GEMs Curtobacterium pusillum AA3: Amino Acid Metabolism
Organism: Curtobacterium pusillum AA3
4 reactions and 6 genes.
The model file names no subsystems; reactions are grouped by the subsystem or pathway that their identifiers have in BiGG, VMH, KEGG or MetaCyc, so a group may be only a fragment of its pathway.

reaction | equation | compartment | EC | gene rule | PMID
L-alanine dehydrogenase | L-Alanine + H2O + NAD+ → H+ + NADH + Ammonium + Pyruvate | cytosol | 1.4.1.1 | WP_079236720.1 | -
Pyridoxal-5-phosphate synthase | Glyceraldehyde 3-phosphate + L-Glutamine + Alpha-D-Ribose 5-phosphate → L-Glutamate + H+ + 3 H2O + Phosphate + Pyridoxal 5'-phosphate | cytosol | - | WP_079236024.1 and WP_099051967.1 | -
Ornithine transacetylase | N2-Acetyl-L-ornithine + L-Glutamate ⇌ N-Acetyl-L-glutamate + Ornithine | cytosol | 2.3.1.35 | WP_079237156.1 or WP_099051945.1 | -
PUTA3 | L-Glutamate 5-semialdehyde + H2O + NAD+ → L-Glutamate + 2 H+ + NADH | cytosol | 1.2.1.88 | WP_079237705.1 | -